Organism: Psychrobacter frigidicola. Proteins placed by automatic annotation (unreviewed entries).

Member: enoyl-CoA hydratase (EC 4.2.1.17); 3-hydroxyacyl-CoA dehydrogenase (EC 1.1.1.35); 3-hydroxybutyryl-CoA epimerase (EC 5.1.2.3); Delta(3)-Delta(2)-enoyl-CoA isomerase (EC 5.3.3.8). Genes: fadB (ES754_11845, A0A5C6ZYF5)
  a (3S)-3-hydroxyacyl-CoA = a (2E)-enoyl-CoA + H2O [RHEA:16105]
  a (3S)-3-hydroxyacyl-CoA + NAD(+) = a 3-oxoacyl-CoA + NADH + H(+) [RHEA:22432]
  a 4-saturated-(3S)-3-hydroxyacyl-CoA = a (3E)-enoyl-CoA + H2O [RHEA:20724]
  (3S)-3-hydroxybutanoyl-CoA = (3R)-3-hydroxybutanoyl-CoA [RHEA:21760]
  a (3E)-enoyl-CoA = a 4-saturated (2E)-enoyl-CoA [RHEA:45228]
  a (3Z)-enoyl-CoA = a 4-saturated (2E)-enoyl-CoA [RHEA:45900]
Member: long-chain-acyl-CoA dehydrogenase (EC 1.3.8.8); medium-chain acyl-CoA dehydrogenase (EC 1.3.8.7). Genes: ES754_09510 (A0A5C7A126)
  a long-chain 2,3-saturated fatty acyl-CoA + oxidized [electron-transfer flavoprotein] + H(+) = a long-chain (2E)-enoyl-CoA + reduced [electron-transfer flavoprotein] [RHEA:17721]
  a medium-chain 2,3-saturated fatty acyl-CoA + oxidized [electron-transfer flavoprotein] + H(+) = a medium-chain (2E)-enoyl-CoA + reduced [electron-transfer flavoprotein] [RHEA:14477]
Member: acetyl-CoA C-acyltransferase (EC 2.3.1.16). Genes: fadA (ES754_11840, A0A5C7A0V2)
  an acyl-CoA + acetyl-CoA = a 3-oxoacyl-CoA + CoA [RHEA:21564]

Pathway: fatty acid beta-oxidation (lipid metabolism) in Psychrobacter frigidicola.
